MapMan bin: Photosynthesis > photophosphorylation > chlororespiration > NADH dehydrogenase-like (NDH) complex > assembly and maintenance > assembly factor (CRR1)
Species: Solanum lycopersicum
Database: MapMan bin assignment (MapMan store resource 539)
Identifier: 1.1.8.1.6.3
Parent bin: Photosynthesis > photophosphorylation > chlororespiration > NADH dehydrogenase-like (NDH) complex > assembly and maintenance

Genes assigned to this bin (1):
- LOC101265206 (dihydrodipicolinate reductase-like protein CRR1, chloroplastic)
